Target: A6HUG9
Organism: Rattus norvegicus (translated from human by orthology)
Evidence: text mining, prediction, high-throughput screens or automatic expansion of pathway diagrams; not curated as such by hand
Identifier: A6HUG9

Text-mined or predicted regulation:
Transcription factors without a cited paper, each regulates transcription of A6HUG9: A0A8I5ZMQ8, Egr1, Esr1, Fos, Gata2, Gata3, Hnf4a, Tfap2c [PAZAR, DoRothEA confidence D]; Foxa1 [ARACNe-GTEx, PAZAR, DoRothEA confidence D]; Hes1, Hinfp, Satb1 [ReMap, DoRothEA confidence D]; Runx1 [JASPAR, PAZAR, DoRothEA confidence C]